Pyridoxal 5'-phosphate salvage in Thalassovita taeanensis

Class: Cofactor metabolism. Proteins placed by automatic annotation (unreviewed entries).

Sub-pathway: pyridoxal 5'-phosphate from pyridoxine 5'-phosphate
Step 1 of 1: pyridoxal 5'-phosphate synthase (EC 1.4.3.5). Genes: pdxH (SAMN04488092_101168, A0A1H8YWL0)
  pyridoxine 5'-phosphate + O2 = pyridoxal 5'-phosphate + H2O2 [RHEA:15149]
  pyridoxamine 5'-phosphate + O2 + H2O = pyridoxal 5'-phosphate + H2O2 + NH4(+) [RHEA:15817]
